Pathway: Glycosylphosphatidylinositol (GPI)-anchor biosynthesis - Glarea lozoyensis
KEGG pathway glz00563
Organism: Glarea lozoyensis (Eukaryotes > Fungi > Ascomycetes > Leotiomycetes)
Genes are placed on KEGG's reference pathway by orthology. The organism may not use every step.
Class: Metabolism > Glycan biosynthesis and metabolism

[GPI-anchor biosynthesis, core oligosaccharide (module M00065, partly present)]
1. 1-Phosphatidyl-D-myo-inositol => (GlcNAc)1 (Ino-P)1. UDP-N-acetyl-D-glucosamine + 1-Phosphatidyl-D-myo-inositol <=> UDP + G00143 (R05916, EC 2.4.1.198). Catalysed by phosphatidylinositol N-acetylglucosaminyltransferase subunit A: GLAREA_06284; phosphatidylinositol N-acetylglucosaminyltransferase subunit H: GLAREA_05182; phosphatidylinositol N-acetylglucosaminyltransferase subunit C: GLAREA_08002; phosphatidylinositol N-acetylglucosaminyltransferase subunit Q: GLAREA_01961; phosphatidylinositol N-acetylglucosaminyltransferase subunit P: GLAREA_03930; dolichol phosphate-mannose biosynthesis regulatory protein: GLAREA_09249.
2. (GlcNAc)1 (Ino-P)1 => (GlcN)1 (Ino-P)1. G00143 + H2O <=> G00144 + Acetate (R05917, EC 3.5.1.89). Catalysed by N-acetylglucosaminylphosphatidylinositol deacetylase: GLAREA_03813.
3. (GlcN)1 (Ino-P)1 => (GlcN)1 (Ino(acyl)-P)1. G00144 + Palmitoyl-CoA <=> G00145 + CoA (R05918, EC 2.3.-.-). Catalysed by glucosaminylphosphatidylinositol acyltransferase: GLAREA_11171.
4. (GlcN)1 (Ino(acyl)-P)1 => (GlcN)1 (Ino(acyl)-P)1 (Man)1. Dolichyl phosphate D-mannose + G00145 <=> Dolichyl phosphate + G00146 (R05919, EC 2.4.1.-). Catalysed by GPI mannosyltransferase 1 subunit M: GLAREA_11914.
5. (GlcN)1 (Ino(acyl)-P)1 (Man)1 <=> (GlcN)1 (Ino(acyl)-P)1 (Man)2. G00146 + Dolichyl phosphate D-mannose <=> G13128 + Dolichyl phosphate (R12350, EC 2.4.1.-). Catalysed by GPI mannosyltransferase 2: GLAREA_02952.
6. (GlcN)1 (Ino(acyl)-P)1 (Man)2 <=> (GlcN)1 (Ino(acyl)-P)1 (Man)2 (EtN)1 (P)1. G13128 + Phosphatidylethanolamine <=> G00148 + 1,2-Diacyl-sn-glycerol (R12351, EC 2.7.-.-). Catalysed by GPI ethanolamine phosphate transferase 1: GLAREA_07161.
7. (GlcN)1 (Ino(acyl)-P)1 (Man)2 (EtN)1 (P)1 => (GlcN)1 (Ino(acyl)-P)1 (Man)3 (EtN)1 (P)1. Dolichyl phosphate D-mannose + G00148 <=> Dolichyl phosphate + G00149 (R05922, EC 2.4.1.-). Catalysed by GPI mannosyltransferase 3: GLAREA_05840.
8. (GlcN)1 (Ino(acyl)-P)1 (Man)3 (EtN)1 (P)1 => (GlcN)1 (Ino(acyl)-P)1 (Man)3 (EtN)2 (P)2. Phosphatidylethanolamine + G00149 <=> 1,2-Diacyl-sn-glycerol + G13044 (R08107, EC 2.7.-.-). Catalysed by GPI ethanolamine phosphate transferase 2/3 subunit F: GLAREA_00633; GPI ethanolamine phosphate transferase 3 subunit O: GLAREA_01060.
9. (GlcN)1 (Ino(acyl)-P)1 (Man)3 (EtN)2 (P)2 => (GlcN)1 (Ino(acyl)-P)1 (Man)3 (EtN)3 (P)3. Phosphatidylethanolamine + G13044 <=> 1,2-Diacyl-sn-glycerol + G13152 (R12702, EC 2.7.-.-). Catalysed by GPI ethanolamine phosphate transferase 2/3 subunit F: GLAREA_00633; ethanolamine phosphate transferase 2 subunit G: GLAREA_07115.

[GPI-anchor remodeling (module M00983, partly present)]
1. C22970 => C22971. C22970 + H2O <=> C22971 + Hexadecanoic acid (R13398, EC 3.-.-.-). Catalysed by GPI inositol-deacylase: GLAREA_12774.
2. C22971 => C22963. C22971 + H2O <=> C22963 + Ethanolamine phosphate (R13399, EC 3.1.-.-). Catalysed by ethanolamine phosphate phosphodiesterase: GLAREA_08307, GLAREA_08540.
3. C22963 => C22964. C22963 + H2O <=> C22964 + Unsaturated fatty acid (R13394, EC 3.1.1.-). Catalysed by post-GPI attachment to proteins factor 3: GLAREA_02775.
4. C22964 => C22965. Reaction R13396. No gene is listed for this step.

[Further reactions]
* (GlcN)1 (Ino(acyl)-P)1 (Man)4 (EtN)1 (P)1 + Phosphatidylethanolamine => (GlcN)1 (Ino(acyl)-P)1 (Man)4 (EtN)2 (P)2. Phosphatidylethanolamine + G00140 <=> 1,2-Diacyl-sn-glycerol + G00141 (R05923, EC 2.7.-.-). Catalysed by GPI ethanolamine phosphate transferase 2/3 subunit F: GLAREA_00633; GPI ethanolamine phosphate transferase 3 subunit O: GLAREA_01060.
* (GlcN)1 (Ino(acyl)-P)1 (Man)4 (EtN)2 (P)2 + Phosphatidylethanolamine => (GlcN)1 (Ino(acyl)-P)1 (Man)4 (EtN)3 (P)3. Phosphatidylethanolamine + G00141 <=> 1,2-Diacyl-sn-glycerol + G00151 (R05924, EC 2.7.-.-). Catalysed by GPI ethanolamine phosphate transferase 2/3 subunit F: GLAREA_00633; ethanolamine phosphate transferase 2 subunit G: GLAREA_07115.
* C22972 => Hexadecanoic acid + C22966. C22972 + H2O <=> C22966 + Hexadecanoic acid (R12687, EC 3.-.-.-). Catalysed by GPI inositol-deacylase: GLAREA_12774.
* C22966 => C22967. C22966 + H2O <=> C22967 + Unsaturated fatty acid (R13395, EC 3.1.1.-). Catalysed by post-GPI attachment to proteins factor 3: GLAREA_02775.
* Cerotoyl-CoA + C22967 => C22968. C22967 + Cerotoyl-CoA <=> C22968 + CoA (R13397). Catalysed by membrane-bound O-acyltransferase GUP1_2: GLAREA_08067.
* (GlcN)1 (Man)4 (EtN)1 (P)1 (protein)1 (Cer)1 (Ino-P)1 => (GlcN)1 (Man)5 (EtN)1 (P)1 (protein)1 (Cer)1 (Ino-P)1. GDP-D-mannose + G13356 <=> GDP + G13357 (R13393, EC 2.4.1.-). Catalysed by alpha1,3-mannosyltransferase: GLAREA_05710, GLAREA_12833.

[Other genes on the map]
* GLAREA_01886: Zn-dependent exopeptidase [K05289]
* GLAREA_12771: hypothetical protein [K05290]
* GLAREA_02928: hypothetical protein [K05291]
* GLAREA_02276: hypothetical protein [K05292]
* GLAREA_04317: hypothetical protein [K05293]
* GLAREA_00753: DNase I-like protein [K27881]
